Murein Recycling in Brachybacterium nesterenkovii CIP104813
Subsystem of EMBL GEMs Brachybacterium nesterenkovii CIP104813, a genome-scale metabolic model of Brachybacterium nesterenkovii CIP104813. It holds 13 reactions and 7 genes.
The model file names no subsystems; reactions are grouped by the subsystem or pathway that their identifiers have in BiGG, VMH, KEGG or MetaCyc, so a group may be only a fragment of its pathway.

reaction | equation | compartment | EC | gene rule | PMID
MDDEP3pp: Murein D,D-endopeptidase (murein5px4p) (periplasm) | H2O + Two disacharide linked murein units, pentapeptide crosslinked tetrapeptide (A2pm->D-ala) (middle of chain) → Two linked disacharide pentapeptide and tetrapeptide murein units (uncrosslinked, middle of chain) | periplasm | - | WP_087104117.1 | -
MDDEP4pp: Murein D,D-endopeptidase (murein4px4px4p) (periplasm) | H2O + Three disacharide linked murein units (tetrapeptide crosslinked tetrapeptide (A2pm->D-ala) & tetrapeptide corsslinked tetrapeptide (A2pm->D-ala)) (middle of chain) → Three disacharide linked murein units (tetrapeptide crosslinked tetrapeptide (A2pm->D-ala), one uncrosslinked tetrapaptide) (middle of chain) | periplasm | - | WP_087104117.1 | -
MLTGY4pp: Murein lytic transglycosylase (murein4px4p4p) (periplasm) | Three disacharide linked murein units (tetrapeptide crosslinked tetrapeptide (A2pm->D-ala), one uncrosslinked tetrapaptide) (middle of chain) → N-Acetyl-D-glucosamine(anhydrous)N-Acetylmuramyl-tetrapeptide + Two disacharide linked murein units, tetrapeptide corsslinked tetrapeptide (A2pm->D-ala) (middle of chain) | periplasm | - | - | -
AGM4PApp: N-Acetyl-D-glucosamine(anhydrous)N-Acetylmuramyl-tetrapeptide amidase (periplasm) | N-Acetyl-D-glucosamine(anhydrous)N-Acetylmuramyl-tetrapeptide + H2O → L-alanine-D-glutamate-meso-2,6-diaminoheptanedioate-D-alanine + N-Acetyl-D-glucosamine(anhydrous)N-Acetylmuramic acid | periplasm | - | WP_087101707.1 | -
AGMt2pp: GlcNAc-anhMurNAc transport in via proton symport (periplasm) | N-Acetyl-D-glucosamine(anhydrous)N-Acetylmuramic acid [periplasm] + H+ [periplasm] → N-Acetyl-D-glucosamine(anhydrous)N-Acetylmuramic acid [cytosol] + H+ [cytosol] | several | - | - | -
AGMH: N-Acetyl-D-glucosamine(anhydrous)N-Acetylmuramyl beta -1,4-N-acetylglucosaminidase | N-Acetyl-D-glucosamine(anhydrous)N-Acetylmuramic acid + H2O → N-Acetyl-D-glucosamine + 1,6-anhydrous-N-Acetylmuramate | cytosol | - | WP_087103859.1 | -
ACGAMK: N-acetylglucosamine kinase | N-Acetyl-D-glucosamine + ATP → N-Acetyl-D-glucosamine 6-phosphate + ADP + H+ | cytosol | 2.7.1.59 | - | -
ANHMK: 1,6-anhydrous-N-Acetylmuramate kinase | 1,6-anhydrous-N-Acetylmuramate + ATP + H2O → N-acetylmuramate 6-phosphate + ADP + H+ | cytosol | - | WP_087103860.1 | -
MDDEP1pp: Murein D,D-endopeptidase (murein4px4p) (periplasm) | H2O + Two disacharide linked murein units, tetrapeptide corsslinked tetrapeptide (A2pm->D-ala) (middle of chain) → Two linked disacharide tetrapeptide murein units (uncrosslinked, middle of chain) | periplasm | - | WP_087104117.1 | -
MLTGY1pp: Murein lytic transglycosylase (murein4p4p) (periplasm) | Two linked disacharide tetrapeptide murein units (uncrosslinked, middle of chain) → 2 N-Acetyl-D-glucosamine(anhydrous)N-Acetylmuramyl-tetrapeptide | periplasm | - | - | -
MLDEP2pp: Murein L,D-endopeptidase (murein5px3p) (periplasm) | H2O + Two disacharide linked murein units, pentapeptide corsslinked tripeptide (A2pm->A2pm) (middle of chain) → Two linked disacharide pentapeptide and tripeptide murein units (uncrosslinked, middle of chain) | periplasm | - | WP_087103573.1 or WP_087103687.1 or WP_087104877.1 | -
MLTGY2pp: Murein lytic transglycosylase (murein4p3p) (periplasm) | Two linked disacharide tetrapeptide and tripeptide murein units (uncrosslinked, middle of chain) → N-Acetyl-D-glucosamine(anhydrous)N-Acetylmuramyl-tripeptide + N-Acetyl-D-glucosamine(anhydrous)N-Acetylmuramyl-tetrapeptide | periplasm | - | - | -
AGM3PApp: N-Acetyl-D-glucosamine(anhydrous)N-Acetylmuramyl-tripeptide amidase (periplasm) | N-Acetyl-D-glucosamine(anhydrous)N-Acetylmuramyl-tripeptide + H2O → L-alanine-D-glutamate-meso-2,6-diaminoheptanedioate + N-Acetyl-D-glucosamine(anhydrous)N-Acetylmuramic acid | periplasm | - | WP_087101707.1 | -